# Cell wall organisation > cellulose > cellulose-hemicellulose network assembly > regulatory protein (COB)

Organism: Oryza sativa Japonica Group
Source: MapMan bin assignment (MapMan store resource 541)

Genes assigned to this bin (11):
- LOC4341879 (COBRA-like protein 10)
- LOC4333115 (COBRA-like protein 2)
- LOC4336536 (COBRA-like protein 7)
- LOC4334147 (COBRA-like protein 3)
- LOC4333114 (COBRA-like protein 5)
- LOC4344368 (COBRA-like protein 7)
- LOC4343844 (COBRA-like protein 1)
- LOC4338658 (COBRA-like protein 3)
- LOC4343845 (COBRA-like protein 6)
- LOC4332574 (COBRA-like protein 7)
- LOC4349011 (COBRA-like protein 4)

Identifier: 21.1.2.2
Parent bin: Cell wall organisation > cellulose > cellulose-hemicellulose network assembly
